A KEGG organism pathway
Organism: Tarenaya hassleriana (spider flower) (Eukaryotes > Plants > Eudicots > Caper family)
Projected from a reference pathway through KEGG orthologs, so not all of it need apply to this organism.

Reaction sequence 1
1) Dolichyl phosphate => N-Acetyl-D-glucosaminyldiphosphodolichol. UDP-N-acetyl-alpha-D-glucosamine + Dolichyl phosphate <=> UMP + N-Acetyl-D-glucosaminyldiphosphodolichol (R05969, EC 2.7.8.15). Catalysed by UDP-N-acetylglucosamine--dolichyl-phosphate N-acetylglucosaminephosphotransferase: 104803288, 104816968.
2) N-Acetyl-D-glucosaminyldiphosphodolichol => N,N'-Chitobiosyldiphosphodolichol. UDP-N-acetyl-D-glucosamine + N-Acetyl-D-glucosaminyldiphosphodolichol <=> UDP + N,N'-Chitobiosyldiphosphodolichol (R05970, EC 2.4.1.141). Catalysed by beta-1,4-N-acetylglucosaminyltransferase: 104805865; beta-1,4-N-acetylglucosaminyltransferase: 104812842, 104807170.
3) N,N'-Chitobiosyldiphosphodolichol => (GlcNAc)2 (Man)1 (PP-Dol)1. GDP-D-mannose + N,N'-Chitobiosyldiphosphodolichol <=> GDP + G00003 (R05972, EC 2.4.1.142). Catalysed by beta-1,4-mannosyltransferase: 104808122.
4) (GlcNAc)2 (Man)1 (PP-Dol)1 => (GlcNAc)2 (Man)2 (PP-Dol)1. GDP-D-mannose + G00003 <=> GDP + G00004 (R05973, EC 2.4.1.132). Catalysed by alpha-1,3/alpha-1,6-mannosyltransferase: 104812317.
5) (GlcNAc)2 (Man)2 (PP-Dol)1 => (GlcNAc)2 (Man)3 (PP-Dol)1. GDP-D-mannose + G00004 <=> GDP + G00005 (R06238, EC 2.4.1.257). Catalysed by alpha-1,3/alpha-1,6-mannosyltransferase: 104812317.
6) (GlcNAc)2 (Man)3 (PP-Dol)1 => (GlcNAc)2 (Man)4 (PP-Dol)1. G00005 + GDP-D-mannose <=> G10526 + GDP (R06127, EC 2.4.1.131). Catalysed by alpha-1,2-mannosyltransferase: 104810111.
7) (GlcNAc)2 (Man)4 (PP-Dol)1 => (GlcNAc)2 (Man)5 (PP-Dol)1. G10526 + GDP-D-mannose <=> G00006 + GDP (R06128, EC 2.4.1.131). Catalysed by alpha-1,2-mannosyltransferase: 104810111.
8) (GlcNAc)2 (Man)5 (PP-Dol)1 => (GlcNAc)2 (Man)6 (PP-Dol)1. Dolichyl phosphate D-mannose + G00006 <=> Dolichyl phosphate + G10595 (R06258, EC 2.4.1.258). Catalysed by alpha-1,3-mannosyltransferase: 104802172.
9) (GlcNAc)2 (Man)6 (PP-Dol)1 => (GlcNAc)2 (Man)7 (PP-Dol)1. Dolichyl phosphate D-mannose + G10595 <=> Dolichyl phosphate + G10596 (R06259, EC 2.4.1.259). Catalysed by alpha-1,2-mannosyltransferase: 104812323.
10) (GlcNAc)2 (Man)7 (PP-Dol)1 => (GlcNAc)2 (Man)8 (PP-Dol)1. Dolichyl phosphate D-mannose + G10596 <=> Dolichyl phosphate + G10597 (R06260, EC 2.4.1.260). Catalysed by alpha-1,6-mannosyltransferase: 104814061.
11) (GlcNAc)2 (Man)8 (PP-Dol)1 => (GlcNAc)2 (Man)9 (PP-Dol)1. Dolichyl phosphate D-mannose + G10597 <=> Dolichyl phosphate + G00007 (R06261, EC 2.4.1.261). Catalysed by alpha-1,2-mannosyltransferase: 104812323.
12) From the substrate of step 1: Dolichyl phosphate => Dolichyl beta-D-glucosyl phosphate. UDP-glucose + Dolichyl phosphate <=> UDP + Dolichyl beta-D-glucosyl phosphate (R01005, EC 2.4.1.117). Catalysed by dolichyl-phosphate beta-glucosyltransferase: 104824275.
13) Dolichyl beta-D-glucosyl phosphate + (GlcNAc)2 (Man)9 (PP-Dol)1 => (Glc)1 (GlcNAc)2 (Man)9 (PP-Dol)1. Dolichyl D-glucosyl phosphate + G00007 <=> Dolichyl phosphate + G10598 (R06262, EC 2.4.1.267). Catalysed by alpha-1,3-glucosyltransferase: 104823863.
14) (Glc)1 (GlcNAc)2 (Man)9 (PP-Dol)1 => (Glc)2 (GlcNAc)2 (Man)9 (PP-Dol)1. Dolichyl D-glucosyl phosphate + G10598 <=> Dolichyl phosphate + G10599 (R06263, EC 2.4.1.265). Catalysed by alpha-1,3-glucosyltransferase: 104817180.
15) (Glc)2 (GlcNAc)2 (Man)9 (PP-Dol)1 => (Glc)3 (GlcNAc)2 (Man)9 (PP-Dol)1. Dolichyl D-glucosyl phosphate + G10599 <=> Dolichyl phosphate + G00008 (R06264, EC 2.4.1.256). Catalysed by alpha-1,2-glucosyltransferase: 104809903.

Reaction sequence 2
1) (Glc)3 (GlcNAc)2 (Man)9 (Asn)1 => (Glc)2 (GlcNAc)2 (Man)9 (Asn)1. H2O + G00009 <=> beta-D-Glucose + G00171 (R05979, EC 3.2.1.106). Catalysed by mannosyl-oligosaccharide glucosidase: 104807884.
2) (Glc)2 (GlcNAc)2 (Man)9 (Asn)1 => (Glc)1 (GlcNAc)2 (Man)9 (Asn)1. H2O + G00171 <=> D-Glucose + G00010 (R05980, EC 3.2.1.207). Catalysed by mannosyl-oligosaccharide alpha-1,3-glucosidase: 104800181, 104818415.
3) (Glc)1 (GlcNAc)2 (Man)9 (Asn)1 => (GlcNAc)2 (Man)9 (Asn)1. H2O + G00010 <=> D-Glucose + G00011 (R05981, EC 3.2.1.207). Catalysed by mannosyl-oligosaccharide alpha-1,3-glucosidase: 104800181, 104818415.
4) (GlcNAc)2 (Man)9 (Asn)1 => (GlcNAc)2 (Man)8 (Asn)1. H2O + G00011 <=> D-Mannose + G10694 (R06722, EC 3.2.1.209). Catalysed by endoplasmic reticulum Man9GlcNAc2 1,2-alpha-mannosidase: 104812670.
5) (GlcNAc)2 (Man)8 (Asn)1 => (GlcNAc)2 (Man)5 (Asn)1. G10694 + 3 H2O <=> G00012 + 3 D-Mannose (R12479, EC 3.2.1.113). Catalysed by mannosyl-oligosaccharide alpha-1,2-mannosidase: 104816866, 104821600.

Further reactions
(GlcNAc)3 (Man)5 (Asn)1 => (GlcNAc)3 (Man)3 (Asn)1. G00013 + 2 H2O <=> G00014 + 2 alpha-D-Mannose (R05984, EC 3.2.1.114). Catalysed by alpha-mannosidase II: 104821170.
(GlcNAc)3 (Man)3 (Asn)1 => (GlcNAc)4 (Man)3 (Asn)1. UDP-N-acetyl-D-glucosamine + G00014 <=> UDP + G00015 (R05985, EC 2.4.1.143). Catalysed by alpha-1,6-mannosyl-glycoprotein beta-1,2-N-acetylglucosaminyltransferase: 104808847.
(GlcNAc)4 (Man)3 (Asn)1 => (GlcNAc)5 (Man)3 (Asn)1. UDP-N-acetyl-D-glucosamine + G00015 <=> UDP + G00019 (R05986, EC 2.4.1.144). Catalysed by beta-1,4-mannosyl-glycoprotein beta-1,4-N-acetylglucosaminyltransferase: 104805363, 104808968, 104805282, 104825562, 104825665, 104823953, 104821093.
(Glc)3 (GlcNAc)2 (Man)9 (PP-Dol)1 + Protein asparagine => Dolichyl diphosphate + (Glc)3 (GlcNAc)2 (Man)9 (Asn)1. Protein asparagine + G00008 <=> Dolichyl diphosphate + G00009 (R05976, EC 2.4.99.18). Catalysed by dolichyl-diphosphooligosaccharide---protein glycosyltransferase: 104816087, 104799059, 104806772, 104811086; dolichyl-diphosphooligosaccharide---protein glycosyltransferase subunit 1 (ribophorin I): 104813744, 104811998, 104824227, 104825232; dolichyl-diphosphooligosaccharide---protein glycosyltransferase subunit 2 (ribophorin II): 104806254, 104812416; dolichyl-diphosphooligosaccharide---protein glycosyltransferase subunit DAD1/OST2: 104798491, 104814414; dolichyl-diphosphooligosaccharide---protein glycosyltransferase subunit DDOST/WBP1: 104819216, 104826869; dolichyl-diphosphooligosaccharide---protein glycosyltransferase subunit MAGT1/TUSC3: 104809515, 104823520; oligosaccharyltransferase complex subunit OSTC: 104820012; transmembrane protein 258: 104820022, 104814622.
Dolichol => Dolichyl phosphate. CTP + Dolichol <=> CDP + Dolichyl phosphate (R01018, EC 2.7.1.108). Catalysed by dolichol kinase: 104799516.
GDP-mannose + Dolichyl phosphate => Dolichyl phosphate D-mannose. GDP-mannose + Dolichyl phosphate <=> GDP + Dolichyl phosphate D-mannose (R01009, EC 2.4.1.83). Catalysed by dolichol-phosphate mannosyltransferase: 104809761; dolichol phosphate-mannose biosynthesis regulatory protein: 104808763, 104804589; dolichol-phosphate mannosyltransferase subunit 3: 104802658, 104818973.
(GlcNAc)2 (Man)5 (Asn)1 => (GlcNAc)3 (Man)5 (Asn)1. UDP-N-acetyl-D-glucosamine + G00012 <=> UDP + G00013 (R05983, EC 2.4.1.101). Catalysed by alpha-1,3-mannosyl-glycoprotein beta-1,2-N-acetylglucosaminyltransferase: 104824732.
Dolichyl diphosphate => Dolichyl phosphate. Dolichyl diphosphate + H2O <=> Dolichyl phosphate + Orthophosphate (R01004, EC 3.6.1.43). Catalysed by dolichyldiphosphatase: 104816326, 104823241.
Polyprenol => Dolichol. Dolichol + NADP+ <=> Polyprenol + NADPH + H+ (R12299, EC 1.3.1.94). Catalysed by 3-oxo-5-alpha-steroid 4-dehydrogenase 3 / polyprenol reductase: 104807290.
ditrans,polycis-Polyprenal => Dolichal. Dolichal + NADP+ <=> ditrans,polycis-Polyprenal + NADPH + H+ (R13444, EC 1.3.1.94). Catalysed by 3-oxo-5-alpha-steroid 4-dehydrogenase 3 / polyprenol reductase: 104807290.

Interactions and regulation (reference wiring, genes placed by orthology)
104812670 [MAN1B] is linked to 104816866 [MAN1A_C]/104821600 [MAN1A_C] (relation type not given).
104816866 [MAN1A_C]/104821600 [MAN1A_C] is linked to 104824732 [MGAT1] (relation type not given).

This pathway is N-Glycan biosynthesis - Tarenaya hassleriana (spider flower).
KEGG pathway thj00510
Class: Metabolism > Glycan biosynthesis and metabolism

Modules complete in this genome
N-glycan precursor biosynthesis (M00055)
N-glycosylation by oligosaccharyltransferase (M00072)
N-glycan precursor trimming (M00073)
